MapMan bin: Carbohydrate metabolism > plastidial glycolysis > phosphoglycerate mutase
Species: Sorghum bicolor
Database: MapMan bin assignment (PLAZA 5.0)
Identifier: 3.12.6
Parent bin: Carbohydrate metabolism > plastidial glycolysis

Genes assigned to this bin (2):
- LOC110434942 (2,3-bisphosphoglycerate-dependent phosphoglycerate mutase-like)
- LOC8081274 (2,3-bisphosphoglycerate-dependent phosphoglycerate mutase)
